# Long-term potentiation - Panthera leo (lion)
KEGG pathway plez04720
Organism: Panthera leo (lion) (Eukaryotes > Animals > Mammals > Carnivora)
Derived from the reference map by orthology, which does not show that the pathway is active here.
Class: Organismal Systems > Nervous system

[Interactions and regulation (reference wiring, genes placed by orthology)]
* L-Glutamate activates GRIA1/GRIA2, GRIN1 group (GRIN1, GRIN2A, GRIN2B, GRIN2C, GRIN2D) and GRM1/GRM5.
* GRIA1/GRIA2 acts indirectly on GRIN1 group.
* GRIN1 group is linked to CALM3 group (CALM3, CALM2, CALML4, CALM1, CALML6, 122216964 [CALM], 122223822 [CALM], 122225490 [CALM]) via Calcium cation.
* CALM3 group is linked to CACNA1C and ITPR1/ITPR2/ITPR3 via Calcium cation.
* CALM3 group activates PPP3CC group (PPP3CC, PPP3CA, PPP3R2, PPP3R1), ADCY1/ADCY8, CAMK2G group (CAMK2G, CAMK2B, CAMK2D, CAMK2A), HRAS/KRAS/NRAS and CAMK4.
* ADCY1/ADCY8 is linked to PRKACA/PRKACB and RAPGEF3 via 3',5'-Cyclic AMP.
* RAPGEF3 activates RAP1A/RAP1B.
* RAP1A/RAP1B activates BRAF/RAF1.
* BRAF/RAF1 activates MAP2K1/MAP2K2.
* MAP2K1/MAP2K2 activates MAPK1/MAPK3.
* MAPK1/MAPK3 activates RPS6KA2/RPS6KA1.
* RPS6KA2/RPS6KA1 activates ATF4 by phosphorylation.
* PRKACA/PRKACB activates RAP1A/RAP1B and MAPK1/MAPK3.
* PRKACA/PRKACB activates GRIA1/GRIA2 and PPP1R1A by phosphorylation.
* PPP1R1A inhibits PPP1CA/PPP1CC/PPP1CB.
* PPP1CA/PPP1CC/PPP1CB inhibits CAMK2G group.
* CAMK2G group activates GRM1/GRM5.
* CAMK2G group activates GRIA1/GRIA2 by phosphorylation.
* CAMK2G group acts indirectly on MAPK1/MAPK3.
* GRM1/GRM5 activates GNAQ.
* GNAQ activates PLCB3 group (PLCB3, PLCB1, PLCB4, PLCB2).
* PLCB3 group is linked to PRKCA/PRKCB/PRKCG via Diacylglycerol.
* PLCB3 group is linked to ITPR1/ITPR2/ITPR3 via D-myo-Inositol 1,4,5-trisphosphate.
* PRKCA/PRKCB/PRKCG acts indirectly on GRIN1 group.
* PPP3CC group inhibits PPP1R1A.
* HRAS/KRAS/NRAS activates BRAF/RAF1.
* CAMK4 activates CREBBP/EP300 by phosphorylation.
* CREBBP/EP300 binds ATF4.

[Genes]
* CALM3 (122208325): calmodulin [K02183]
* CALM2 (122216025): calmodulin [K02183]
* 122216964: calmodulin [K02183]
* CALML4 (122221873): calmodulin [K02183]
* CALM1 (122223048): calmodulin [K02183]
* 122223822: calmodulin [K02183]
* 122225490: calmodulin [K02183]
* CALML6 (122227324): calmodulin [K02183]
* PRKCA (122207303): classical protein kinase C alpha type [K02677; EC 2.7.11.13]
* HRAS (122199586): GTPase HRas [K02833]
* PRKACA (122214051): protein kinase A [K04345; EC 2.7.11.11]
* PRKACB (122227724): protein kinase A [K04345; EC 2.7.11.11]
* PPP3CC (122217532): serine/threonine-protein phosphatase 2B catalytic subunit [K04348; EC 3.1.3.16]
* PPP3CA (122218010): serine/threonine-protein phosphatase 2B catalytic subunit [K04348; EC 3.1.3.16]
* RAP1A (122228387): Ras-related protein Rap-1A [K04353]
* BRAF (122212673): B-Raf proto-oncogene serine/threonine-protein kinase [K04365; EC 2.7.11.1]
* RAF1 (122203952): RAF proto-oncogene serine/threonine-protein kinase [K04366; EC 2.7.11.1]
* MAP2K1 (122221892): mitogen-activated protein kinase kinase 1 [K04368; EC 2.7.12.2]
* MAP2K2 (122213780): mitogen-activated protein kinase kinase 2 [K04369; EC 2.7.12.2]
* MAPK1 (122203763): mitogen-activated protein kinase 1/3 [K04371; EC 2.7.11.24]
* MAPK3 (122209715): mitogen-activated protein kinase 1/3 [K04371; EC 2.7.11.24]
* RPS6KA2 (122220593): ribosomal protein S6 kinase alpha-1/2/3/6 [K04373; EC 2.7.11.1]
* RPS6KA1 (122226253): ribosomal protein S6 kinase alpha-1/2/3/6 [K04373; EC 2.7.11.1]
* ATF4 (122225150): cyclic AMP-dependent transcription factor ATF-4 [K04374]
* CREBBP (122209604): E1A/CREB-binding protein [K04498; EC 2.3.1.48]
* EP300 (122225168): E1A/CREB-binding protein [K04498; EC 2.3.1.48]
* CAMK2G (122202005): calcium/calmodulin-dependent protein kinase (CaM kinase) II [K04515; EC 2.7.11.17]
* CAMK2B (122205065): calcium/calmodulin-dependent protein kinase (CaM kinase) II [K04515; EC 2.7.11.17]
* CAMK2D (122217937): calcium/calmodulin-dependent protein kinase (CaM kinase) II [K04515; EC 2.7.11.17]
* CAMK2A (122226322): calcium/calmodulin-dependent protein kinase (CaM kinase) II [K04515; EC 2.7.11.17]
* GRM1 (122220468): metabotropic glutamate receptor 1 [K04603]
* GRM5 (122201005): metabotropic glutamate receptor 5 [K04604]
* GNAQ (122204407): guanine nucleotide-binding protein G(q) subunit alpha [K04634]
* CACNA1C (122224071): voltage-dependent calcium channel L type alpha-1C [K04850]
* ITPR1 (122214597): inositol 1,4,5-triphosphate receptor type 1 [K04958]
* ITPR2 (122224364): inositol 1,4,5-triphosphate receptor type 2 [K04959]
* ITPR3 (122219786): inositol 1,4,5-triphosphate receptor type 3 [K04960]
* GRIA1 (122201657): glutamate receptor 1 [K05197]
* GRIA2 (122216951): glutamate receptor 2 [K05198]
* GRIN1 (122205317): glutamate receptor ionotropic, NMDA 1 [K05208]
* GRIN2A (122209435): glutamate receptor ionotropic, NMDA 2A [K05209]
* GRIN2B (122224274): glutamate receptor ionotropic, NMDA 2B [K05210]
* GRIN2C (122206258): glutamate receptor ionotropic, NMDA 2C [K05211]
* GRIN2D (122208771): glutamate receptor ionotropic, NMDA 2D [K05212]
* PLCB3 (122200177): phosphatidylinositol phospholipase C, beta [K05858; EC 3.1.4.11]
* PLCB1 (122215803): phosphatidylinositol phospholipase C, beta [K05858; EC 3.1.4.11]
* PLCB4 (122215806): phosphatidylinositol phospholipase C, beta [K05858; EC 3.1.4.11]
* PLCB2 (122222194): phosphatidylinositol phospholipase C, beta [K05858; EC 3.1.4.11]
* CAMK4 (122223962): calcium/calmodulin-dependent protein kinase IV [K05869; EC 2.7.11.17]
* PPP3R2 (122204793): serine/threonine-protein phosphatase 2B regulatory subunit [K06268]
* PPP3R1 (122216141): serine/threonine-protein phosphatase 2B regulatory subunit [K06268]
* PPP1CA (122199565): (RefSeq) serine/threonine-protein phosphatase PP1-alpha catalytic subunit [K06269; EC 3.1.3.16]
* PPP1CC (122203189): (RefSeq) serine/threonine-protein phosphatase PP1-gamma catalytic subunit [K06269; EC 3.1.3.16]
* PPP1CB (122216474): (RefSeq) serine/threonine-protein phosphatase PP1-beta catalytic subunit [K06269; EC 3.1.3.16]
* KRAS (122224356): GTPase KRas [K07827]
* NRAS (122228482): GTPase NRas [K07828]
* RAP1B (122224810): Ras-related protein Rap-1B [K07836]
* RAPGEF3 (122224470): Rap guanine nucleotide exchange factor 3 [K08014]
* ADCY1 (122205274): adenylate cyclase 1 [K08041; EC 4.6.1.1]
* ADCY8 (122210738): adenylate cyclase 8 [K08048; EC 4.6.1.1]
* PPP1R1A (122223595): protein phosphatase 1 regulatory subunit 1A [K08050]
* PRKCB (122209806): classical protein kinase C beta type [K19662; EC 2.7.11.13]
* PRKCG (122208515): classical protein kinase C gamma type [K19663; EC 2.7.11.13]
